Threonine biosynthesis in Salinibacterium UTAS2018

Genome GCF_004118935.1 (Actinomycetota); 3 of 3 orthologous groups present.

- ThrB, Homoserine kinase (COG0083; EC 2.7.1.39): ESZ53_RS00875 (WP_129071108.1, 312 aa)
- SrkA, Homoserine kinase (COG2334; EC 2.7.1.39): ESZ53_RS12915 (WP_129073201.1, 247 aa)
- ThrC, Threonine synthase (COG0498; EC 4.2.3.1): ESZ53_RS00880 (WP_129071109.1, 363 aa)
